# Clade-specific metabolism > Brassicaceae > glucosinolate biosynthesis

Organism: Petunia axillaris
Source: MapMan bin assignment (PLAZA 5.0)

Clade-specific metabolism > Brassicaceae > glucosinolate biosynthesis > secondary modifications (1):
Peaxi162Scf00294g00032

Clade-specific metabolism > Brassicaceae > glucosinolate biosynthesis > methylthioalkylmalate isomerase heterodimer (4):
Peaxi162Scf00242g01317 Peaxi162Scf01022g00023 Peaxi162Scf01044g00110 Peaxi162Scf01044g00224

Clade-specific metabolism > Brassicaceae > glucosinolate biosynthesis > methylthioalkylmalate dehydrogenase (IPMDH) (1):
Peaxi162Scf00045g02262

Clade-specific metabolism > Brassicaceae > glucosinolate biosynthesis > gamma-glutamyl peptidase (5):
Peaxi162Scf00038g00521 Peaxi162Scf00299g00338 Peaxi162Scf00177g00112 Peaxi162Scf00003g03235 Peaxi162Scf00038g00523

Identifier: 30.1.1
Parent bin: Clade-specific metabolism > Brassicaceae
Child terms with annotated genes: Clade-specific metabolism > Brassicaceae > glucosinolate biosynthesis > secondary modifications (1); Clade-specific metabolism > Brassicaceae > glucosinolate biosynthesis > methylthioalkylmalate isomerase heterodimer (4); Clade-specific metabolism > Brassicaceae > glucosinolate biosynthesis > methylthioalkylmalate dehydrogenase (IPMDH) (1); Clade-specific metabolism > Brassicaceae > glucosinolate biosynthesis > gamma-glutamyl peptidase (5)
